# Protein translocation > peroxisome > importomer translocation system > cargo-receptor docking complex

Organism: Brassica rapa
Source: MapMan bin assignment (PLAZA 5.0)

Protein translocation > peroxisome > importomer translocation system > cargo-receptor docking complex > component Pex13 (2):
BraA01t04376Z, BraA05t22796Z

Protein translocation > peroxisome > importomer translocation system > cargo-receptor docking complex > component Pex14 (2):
- BraA06t25903Z
- BraA09t36437Z

Identifier: 23.4.1.2
Parent bin: Protein translocation > peroxisome > importomer translocation system
Child terms with annotated genes: Protein translocation > peroxisome > importomer translocation system > cargo-receptor docking complex > component Pex13 (2); Protein translocation > peroxisome > importomer translocation system > cargo-receptor docking complex > component Pex14 (2)
